Organism: Leifsonia naganoensis. Proteins placed by automatic annotation (unreviewed entries).

Sub-pathway: acetyl-CoA from acetate
Step 1 of 2: acetate kinase (EC 2.7.2.1). Genes: ackA (HNR14_000785, A0A853DQS3)
  acetate + ATP = acetyl phosphate + ADP [RHEA:11352]
Step 2 of 2: phosphate acetyltransferase (EC 2.3.1.8). Genes: HNR14_000786 (A0A853DTF2)
  acetyl-CoA + phosphate = acetyl phosphate + CoA [RHEA:19521]

Pathway: acetyl-CoA biosynthesis (metabolic intermediate biosynthesis) in Leifsonia naganoensis.
